Chorismate biosynthesis in Acinetobacter marinus

Class: Metabolic intermediate biosynthesis. Proteins placed by automatic annotation (unreviewed entries).

Sub-pathway: chorismate from D-erythrose 4-phosphate and phosphoenolpyruvate
Step 1 of 7: 3-deoxy-7-phosphoheptulonate synthase (EC 2.5.1.54). Genes: SAMN05421749_10182 (A0A1G6GJX2), SAMN05421749_101187 (A0A1G6GN41)
  D-erythrose 4-phosphate + phosphoenolpyruvate + H2O = 7-phospho-2-dehydro-3-deoxy-D-arabino-heptonate + phosphate [RHEA:14717]
Step 2 of 7: 3-dehydroquinate synthase (EC 4.2.3.4). Genes: aroB (SAMN05421749_10439, A0A1G6KF60)
  7-phospho-2-dehydro-3-deoxy-D-arabino-heptonate = 3-dehydroquinate + phosphate [RHEA:21968]
Step 3 of 7: 3-dehydroquinate dehydratase (EC 4.2.1.10). Genes: aroQ (SAMN05421749_10397, A0A1G6INA9), aroD (SAMN05421749_1107, A0A1G6NKH5)
  3-dehydroquinate = 3-dehydroshikimate + H2O [RHEA:21096]
Step 4 of 7: shikimate dehydrogenase (NADP(+)) (EC 1.1.1.25). Genes: aroE (SAMN05421749_102445, A0A1G6HQV3)
  shikimate + NADP(+) = 3-dehydroshikimate + NADPH + H(+) [RHEA:17737]
Step 5 of 7: shikimate kinase (EC 2.7.1.71). Genes: aroK (SAMN05421749_10438, A0A1G6KFE3)
  shikimate + ATP = 3-phosphoshikimate + ADP + H(+) [RHEA:13121]
Step 6 of 7: 3-phosphoshikimate 1-carboxyvinyltransferase (EC 2.5.1.19). Genes: aroA (SAMN05421749_101477, A0A1G6GW37)
  3-phosphoshikimate + phosphoenolpyruvate = 5-O-(1-carboxyvinyl)-3-phosphoshikimate + phosphate [RHEA:21256]
Step 7 of 7: chorismate synthase (EC 4.2.3.5). Genes: aroC (SAMN05421749_101218, A0A1G6GP01)
  5-O-(1-carboxyvinyl)-3-phosphoshikimate = chorismate + phosphate [RHEA:21020]
